Paraburkholderia_fungorum_MAG_07__testmultiplegenomes_RAST_fbamodel_SEED_model (TheMEMOLab/SalmonMicrobialGenomeAtlas_SMGA): Porphyrin and chlorophyll metabolism
Organism: Paraburkholderia fungorum
38 reactions and 40 genes.
The model file names no subsystems; reactions are grouped by the subsystem or pathway that their identifiers have in BiGG, VMH, KEGG or MetaCyc, so a group may be only a fragment of its pathway.

1. protoheme ferro lyase protoporphyrin forming, EC 4.99.1.1
   Protoporphyrin + Fe2+ <-> Heme + 2 H+  (cytosol_0)
   Genes: Paraburkholderia_fungorum_MAG_07__testmultiplegenomes.RAST.CDS.8616 or Paraburkholderia_fungorum_MAG_07__testmultiplegenomes.RAST.CDS.5935

2. protoheme IX farnesyltransferase, EC 2.5.1.-
   H2O + Heme + Farnesyldiphosphate -> PPi + H+ + hemeO  (cytosol_0)
   Genes: Paraburkholderia_fungorum_MAG_07__testmultiplegenomes.RAST.CDS.5789

3. Uroporphyrinogen I carboxy-lyase, EC 4.1.1.37
   4 H+ + UroporphyrinogenI -> 4 CO2 + CoproporphyrinogenI  (cytosol_0)
   Genes: Paraburkholderia_fungorum_MAG_07__testmultiplegenomes.RAST.CDS.2779

4. S-Adenosyl-L-methionine:precorrin-4 C20-methyltransferase, EC 2.1.1.130
   S-Adenosyl-L-methionine + Precorrin 2 <-> S-Adenosyl-homocysteine + H+ + Precorrin 3A  (cytosol_0)
   Genes: Paraburkholderia_fungorum_MAG_07__testmultiplegenomes.RAST.CDS.730

5. Precorrin 5 <=> Precorrin 6X, EC 2.1.1.152
   H2O + S-Adenosyl-L-methionine + Precorrin 5 <-> S-Adenosyl-homocysteine + Acetate + 2 H+ + Precorrin 6A  (cytosol_0)
   Genes: Paraburkholderia_fungorum_MAG_07__testmultiplegenomes.RAST.CDS.3471

6. S-adenosyl-L-methionine:precorrin-4 C11 methyltransferase, EC 2.1.1.133
   S-Adenosyl-L-methionine + Precorrin 4 <-> S-Adenosyl-homocysteine + H+ + Precorrin 5  (cytosol_0)
   Genes: Paraburkholderia_fungorum_MAG_07__testmultiplegenomes.RAST.CDS.725

7. S-Adenosyl-L-methionine:precorrin-3B C17-methyltransferase, EC 2.1.1.131
   S-Adenosyl-L-methionine + Precorrin 3B <-> S-Adenosyl-homocysteine + 2 H+ + Precorrin 4  (cytosol_0)
   Genes: Paraburkholderia_fungorum_MAG_07__testmultiplegenomes.RAST.CDS.731

8. precorrin-6Y:NADP+ oxidoreductase, EC 1.3.1.54
   NADP + Precorrin 6B <-> NADPH + H+ + Precorrin 6A  (cytosol_0)
   Genes: Paraburkholderia_fungorum_MAG_07__testmultiplegenomes.RAST.CDS.726

9. precorrin-3A,NADH:oxygen oxidoreductase (20-hydroxylating), EC 1.14.13.83
   NADH + O2 + 2 H+ + Precorrin 3A -> H2O + NAD + Precorrin 3B  (cytosol_0)
   Genes: Paraburkholderia_fungorum_MAG_07__testmultiplegenomes.RAST.CDS.728

10. 5 aminolevulinate hydro lyase adding 5 aminolevulinate and cyclizing porphobilinogen forming, EC 4.2.1.24
   2 5-Aminolevulinate -> 2 H2O + H+ + Porphobilinogen  (cytosol_0)
   Genes: Paraburkholderia_fungorum_MAG_07__testmultiplegenomes.RAST.CDS.6074

11. porphobilinogen 4 2 carboxyethyl 3 carboxymethylpyrrol 2 ylmethyltransferase hydrolysing, EC 2.5.1.61, 4.3.1.8
   H2O + 4 Porphobilinogen -> 4 NH3 + Hydroxymethylbilane  (cytosol_0)
   Genes: Paraburkholderia_fungorum_MAG_07__testmultiplegenomes.RAST.CDS.600

12. Hydroxymethylbilane hydro-lyase(cyclizing), EC 4.2.1.75
   Hydroxymethylbilane <-> H2O + UroporphyrinogenIII  (cytosol_0)
   Genes: Paraburkholderia_fungorum_MAG_07__testmultiplegenomes.RAST.CDS.601

13. Uroporphyrinogen-III carboxy-lyase, EC 4.1.1.37
   4 H+ + UroporphyrinogenIII -> 4 CO2 + CoproporphyrinogenIII  (cytosol_0)
   Genes: Paraburkholderia_fungorum_MAG_07__testmultiplegenomes.RAST.CDS.2779

14. coproporphyrinogen III S adenosyl L methionine oxidoreductasedecarboxylating, EC 1.3.98.3, 1.3.99.22
   2 S-Adenosyl-L-methionine + CoproporphyrinogenIII -> 2 CO2 + 2 L-Methionine + ProtoporphyrinogenIX + 2 5'-Deoxyadenosine  (cytosol_0)
   Genes: Paraburkholderia_fungorum_MAG_07__testmultiplegenomes.RAST.CDS.7080

15. Coproporphyrinogen:oxygen oxidoreductase(decarboxylating), EC 1.3.3.3
   O2 + 2 H+ + CoproporphyrinogenIII -> 2 H2O + 2 CO2 + ProtoporphyrinogenIX  (cytosol_0)
   Genes: Paraburkholderia_fungorum_MAG_07__testmultiplegenomes.RAST.CDS.8214

16. L-threonine-O-3-phosphate carboxy-lyase, EC 4.1.1.81
   H+ + L-Threonine phosphate -> CO2 + (R)-1-Aminopropan-2-yl phosphate  (cytosol_0)
   Genes: Paraburkholderia_fungorum_MAG_07__testmultiplegenomes.RAST.CDS.8893

17. adenosylcobyric acid:(R)-1-aminopropan-2-yl phosphate ligase, EC 6.3.1.10
   ATP + (R)-1-Aminopropan-2-yl phosphate + Adenosylcobyric acid -> ADP + Phosphate + H+ + Adenosyl cobinamide phosphate  (cytosol_0)
   Genes: Paraburkholderia_fungorum_MAG_07__testmultiplegenomes.RAST.CDS.8892

18. Adenosyl cobinamide phosphate guanyltransferase, EC 2.7.7.62
   GTP + Adenosyl cobinamide phosphate -> PPi + H+ + Adenosylcobinamide-GDP  (cytosol_0)
   Genes: Paraburkholderia_fungorum_MAG_07__testmultiplegenomes.RAST.CDS.8891

19. Adenosylcobalamin 5'-phosphate synthase, EC 2.7.8.26
   alpha-Ribazole + Adenosylcobinamide-GDP <-> H+ + GMP + Calomide  (cytosol_0)
   Genes: Paraburkholderia_fungorum_MAG_07__testmultiplegenomes.RAST.CDS.8897

20. (S)-4-Amino-5-oxopentanoate 4,5-aminomutase, EC 5.4.3.8
   5-Aminolevulinate <-> L-Glutamate1-semialdehyde  (cytosol_0)
   Genes: Paraburkholderia_fungorum_MAG_07__testmultiplegenomes.RAST.CDS.7129

21. S Adenosyl L methionine 1 precorrin 6Y C5 15 methyltransferase C 12 decarboxylating, EC 2.1.1.132
   2 S-Adenosyl-L-methionine + Precorrin 6B -> CO2 + 2 S-Adenosyl-homocysteine + 2 H+ + Precorrin 8  (cytosol_0)
   Genes: Paraburkholderia_fungorum_MAG_07__testmultiplegenomes.RAST.CDS.727

22. Precorrin 8X 11,12-methylmutase, EC 5.4.1.2, 5.4.99.61
   3 H+ + Precorrin 8 <-> Hydrogenobyrinate  (cytosol_0)
   Genes: Paraburkholderia_fungorum_MAG_07__testmultiplegenomes.RAST.CDS.729

23. hydrogenobyrinic-acid-a,c-diamide:cobalt cobalt-ligase (ADP-forming), EC 6.6.1.2
   H2O + ATP + Co2+ + Hydrogenobyrinate diamide -> ADP + Phosphate + 2 H+ + Cob(II)yrinate diamide  (cytosol_0)
   Genes: (Paraburkholderia_fungorum_MAG_07__testmultiplegenomes.RAST.CDS.675 or Paraburkholderia_fungorum_MAG_07__testmultiplegenomes.RAST.CDS.3660) or Paraburkholderia_fungorum_MAG_07__testmultiplegenomes.RAST.CDS.8833 or (Paraburkholderia_fungorum_MAG_07__testmultiplegenomes.RAST.CDS.3659 or Paraburkholderia_fungorum_MAG_07__testmultiplegenomes.RAST.CDS.674)

24. cob(II)yrinic acid-a,c-diamide:FMN oxidoreductase, EC 1.16.8.1
   FMNH2 + 2 Cob(II)yrinate diamide <-> FMN + 3 H+ + 2 Cob(I)yrinate diamide  (cytosol_0)
   Genes: Paraburkholderia_fungorum_MAG_07__testmultiplegenomes.RAST.CDS.153 or Paraburkholderia_fungorum_MAG_07__testmultiplegenomes.RAST.CDS.2115 or Paraburkholderia_fungorum_MAG_07__testmultiplegenomes.RAST.CDS.3373

25. ATP:cob(I)yrinic acid-a,c-diamide Cobeta-adenosyltransferase, EC 2.5.1.17
   ATP + H+ + Cob(I)yrinate diamide -> Triphosphate + Adenosyl cobyrinate diamide  (cytosol_0)
   Genes: Paraburkholderia_fungorum_MAG_07__testmultiplegenomes.RAST.CDS.5949 or Paraburkholderia_fungorum_MAG_07__testmultiplegenomes.RAST.CDS.8830

26. adenosylcobyric acid synthase (glutamine-hydrolysing), EC 6.3.5.10
   4 H2O + 4 ATP + 4 L-Glutamine + Adenosyl cobyrinate diamide -> 4 ADP + 4 Phosphate + 4 L-Glutamate + 4 H+ + Adenosylcobyric acid  (cytosol_0)
   Genes: Paraburkholderia_fungorum_MAG_07__testmultiplegenomes.RAST.CDS.8890

27. adenosylcobyric acid:(R)-1-aminopropan-2-ol ligase (ADP-forming), EC 6.3.1.10
   ATP + 1-Aminopropan-2-ol + Adenosylcobyric acid -> ADP + Phosphate + H+ + Adenosyl cobinamide  (cytosol_0)
   Genes: Paraburkholderia_fungorum_MAG_07__testmultiplegenomes.RAST.CDS.8892

28. Adenosyl cobinamide kinase, EC 2.7.1.156
   ATP + Adenosyl cobinamide -> ADP + H+ + Adenosyl cobinamide phosphate  (cytosol_0)
   Genes: Paraburkholderia_fungorum_MAG_07__testmultiplegenomes.RAST.CDS.8891

29. rxn04413, EC 2.7.1.156
   GTP + Adenosyl cobinamide -> GDP + H+ + Adenosyl cobinamide phosphate  (cytosol_0)
   Genes: Paraburkholderia_fungorum_MAG_07__testmultiplegenomes.RAST.CDS.8891

30. ATP:cobinamide Cobeta-adenosyltransferase, EC 2.5.1.17
   ATP + H+ + Cobinamide -> Triphosphate + Adenosyl cobinamide  (cytosol_0)
   Genes: Paraburkholderia_fungorum_MAG_07__testmultiplegenomes.RAST.CDS.5949 or Paraburkholderia_fungorum_MAG_07__testmultiplegenomes.RAST.CDS.8830 or Paraburkholderia_fungorum_MAG_07__testmultiplegenomes.RAST.CDS.5949 or Paraburkholderia_fungorum_MAG_07__testmultiplegenomes.RAST.CDS.8830

31. ATP:cob(I)alamin Co-beta-adenosyltransferase, EC 2.5.1.17
   ATP + Cbl -> Calomide + Triphosphate  (cytosol_0)
   Genes: Paraburkholderia_fungorum_MAG_07__testmultiplegenomes.RAST.CDS.5949 or Paraburkholderia_fungorum_MAG_07__testmultiplegenomes.RAST.CDS.8830

32. cobyrinate L glutamine amido ligase ADP forming, EC 6.3.5.11
   2 H2O + 2 ATP + 2 L-Glutamine + Cobyrinate -> 2 ADP + 2 Phosphate + 2 L-Glutamate + 2 H+ + Cob(II)yrinate diamide  (cytosol_0)
   Genes: Paraburkholderia_fungorum_MAG_07__testmultiplegenomes.RAST.CDS.8829

33. Fe(II):oxygen oxidoreductase, EC 1.16.3.1
   O2 + 4 H+ + 4 Fe2+ -> 2 H2O + 4 fe3  (cytosol_0)
   Genes: Paraburkholderia_fungorum_MAG_07__testmultiplegenomes.RAST.CDS.787 or Paraburkholderia_fungorum_MAG_07__testmultiplegenomes.RAST.CDS.5014 or Paraburkholderia_fungorum_MAG_07__testmultiplegenomes.RAST.CDS.7919

34. Nicotinate nucleotide dimethylbenzimidazole phospho D ribosyltransferase, EC 2.4.2.21
   Nicotinate ribonucleotide + Dimethylbenzimidazole <-> H+ + Niacin + alpha-Ribazole 5'-phosphate  (cytosol_0)
   Genes: Paraburkholderia_fungorum_MAG_07__testmultiplegenomes.RAST.CDS.8898

35. alpha-ribazole 5-phosphate phosphatase, EC 3.1.3.73
   H2O + alpha-Ribazole 5'-phosphate -> Phosphate + alpha-Ribazole  (cytosol_0)
   Genes: Paraburkholderia_fungorum_MAG_07__testmultiplegenomes.RAST.CDS.8896

36. S-Adenosyl-L-methionine:uroporphyrin-III C-methyltransferase, EC 1.3.1.76
   Precorrin 2 + NAD -> Sirohydrochlorin + 2 H+ + NADH  (cytosol_0)
   Genes: unknown gene

37. sirohydrochlorin cobalt-lyase, EC 4.99.1.3
   Co2+ + Sirohydrochlorin <-> 2 H+ + Cobalt-precorrin 2  (cytosol_0)
   Genes: Paraburkholderia_fungorum_MAG_07__testmultiplegenomes.RAST.CDS.8916

38. S-Adenosyl-L-methionine:uroporphyrin-III C-methyltransferase, EC 4.99.1.4
   Fe2+ + Sirohydrochlorin -> 2 H+ + Siroheme  (cytosol_0)
   Genes: unknown gene